# Gjd2
Organism: Mus musculus (translated from human by orthology)
Evidence: text mining, prediction, high-throughput screens or automatic expansion of pathway diagrams; not curated as such by hand
Identifier: O54851
Protein name: Gap junction delta-2 protein

Text-mined or predicted regulation:
1. Crem (cAMP-responsive element modulator) induces transcription of Gjd2 [ExTRI; PMID 18073214]
2. Esr1 (Estrogen receptor) induces transcription of Gjd2 [ExTRI; PMID 16262660]
3. Neurod1 (Neurogenic differentiation factor 1) induces transcription of Gjd2 [ExTRI; PMID 22729650]
4. Transcription factors without a cited paper, each regulates transcription of Gjd2: Ctcf, Foxa1, Foxp1, Gata2, Gata3, Mitf, Prdm14, Stat1, Tfap2c, Tp53 [PAZAR, DoRothEA confidence D]